D-ribose degradation in Wallemia hederae

Class: Carbohydrate metabolism. Proteins placed by automatic annotation (unreviewed entries).

Sub-pathway: D-ribose 5-phosphate from beta-D-ribopyranose
Step 2 of 2: ribokinase (EC 2.7.1.15). Genes: E3P99_00140 (A0A4T0FWY9)
  D-ribose + ATP = D-ribose 5-phosphate + ADP + H(+) [RHEA:13697]
